# Carbohydrate metabolism > oxidative pentose phosphate pathway > oxidative phase > 6-phosphogluconate dehydrogenase

Organism: Dioscorea dumetorum
Source: MapMan bin assignment (PLAZA 5.0)

Genes assigned to this bin (3):
- DDU256G0055
- DDU898G0011
- DDU612G0047

Identifier: 3.9.1.3
Parent bin: Carbohydrate metabolism > oxidative pentose phosphate pathway > oxidative phase
